Organism: Jatrophihabitans endophyticus. Proteins placed by automatic annotation (unreviewed entries).

Sub-pathway: L-histidine from 5-phospho-alpha-D-ribose 1-diphosphate
Step 1 of 9: ATP phosphoribosyltransferase (EC 2.4.2.17). Genes: hisG (SAMN05443575_2545, A0A1M5LU04)
  1-(5-phospho-beta-D-ribosyl)-ATP + diphosphate = 5-phospho-alpha-D-ribose 1-diphosphate + ATP [RHEA:18473]
Step 2 of 9: phosphoribosyl-ATP diphosphatase (EC 3.6.1.31). Genes: hisE (SAMN05443575_2544, A0A1M5LTU7)
  1-(5-phospho-beta-D-ribosyl)-ATP + H2O = 1-(5-phospho-beta-D-ribosyl)-5'-AMP + diphosphate + H(+) [RHEA:22828]
Step 3 of 9: phosphoribosyl-AMP cyclohydrolase (EC 3.5.4.19); phosphoribosyl-ATP diphosphatase (EC 3.6.1.31). Genes: hisI (SAMN05443575_2433, A0A1M5LFD9)
  1-(5-phospho-beta-D-ribosyl)-5'-AMP + H2O = 1-(5-phospho-beta-D-ribosyl)-5-[(5-phospho-beta-D-ribosylamino)methylideneamino]imidazole-4-carboxamide [RHEA:20049]
  1-(5-phospho-beta-D-ribosyl)-ATP + H2O = 1-(5-phospho-beta-D-ribosyl)-5'-AMP + diphosphate + H(+) [RHEA:22828]
Step 4 of 9: 1-(5-phosphoribosyl)-5-[(5-phosphoribosylamino)methylideneamino]imidazole-4-carboxamide isomerase (EC 5.3.1.16). Genes: hisA (SAMN05443575_2426, A0A1M5LEH9)
  1-(5-phospho-beta-D-ribosyl)-5-[(5-phospho-beta-D-ribosylamino)methylideneamino]imidazole-4-carboxamide = 5-[(5-phospho-1-deoxy-D-ribulos-1-ylimino)methylamino]-1-(5-phospho-beta-D-ribosyl)imidazole-4-carboxamide [RHEA:15469]
Step 5 of 9: imidazole glycerol-phosphate synthase (EC 4.3.2.10). Genes: hisF (SAMN05443575_2429, A0A1M5LES1)
  5-[(5-phospho-1-deoxy-D-ribulos-1-ylimino)methylamino]-1-(5-phospho-beta-D-ribosyl)imidazole-4-carboxamide + L-glutamine = D-erythro-1-(imidazol-4-yl)glycerol 3-phosphate + 5-amino-1-(5-phospho-beta-D-ribosyl)imidazole-4-carboxamide + L-glutamate + H(+) [RHEA:24793]
Step 5 of 9: imidazole glycerol-phosphate synthase (EC 4.3.2.10); glutaminase (EC 3.5.1.2). Genes: hisH (SAMN05443575_2424, A0A1M5LEY5)
  5-[(5-phospho-1-deoxy-D-ribulos-1-ylimino)methylamino]-1-(5-phospho-beta-D-ribosyl)imidazole-4-carboxamide + L-glutamine = D-erythro-1-(imidazol-4-yl)glycerol 3-phosphate + 5-amino-1-(5-phospho-beta-D-ribosyl)imidazole-4-carboxamide + L-glutamate + H(+) [RHEA:24793]
  L-glutamine + H2O = L-glutamate + NH4(+) [RHEA:15889]
Step 6 of 9: imidazoleglycerol-phosphate dehydratase (EC 4.2.1.19). Genes: hisB (SAMN05443575_2423, A0A1M5LDN8)
  D-erythro-1-(imidazol-4-yl)glycerol 3-phosphate = 3-(imidazol-4-yl)-2-oxopropyl phosphate + H2O [RHEA:11040]
Step 7 of 9: histidinol-phosphate transaminase (EC 2.6.1.9). Genes: hisC (SAMN05443575_2422, A0A1M5LDW4)
  L-histidinol phosphate + 2-oxoglutarate = 3-(imidazol-4-yl)-2-oxopropyl phosphate + L-glutamate [RHEA:23744]
Step 9 of 9: histidinol dehydrogenase (EC 1.1.1.23). Genes: hisD (SAMN05443575_2421, A0A1M5LDD6)
  L-histidinol + 2 NAD(+) + H2O = L-histidine + 2 NADH + 3 H(+) [RHEA:20641]

Pathway: L-histidine biosynthesis (amino-acid biosynthesis) in Jatrophihabitans endophyticus.
